Organism: Homo sapiens
Evidence: text mining, prediction, high-throughput screens or automatic expansion of pathway diagrams; not curated as such by hand

Text-mined or predicted regulation:
Transcription factors without a cited paper, each regulates transcription of [this gene product]: ESR1, FOXA1 [ENCODE]

Target: hsa-miR-135a
Identifier: MIMAT0000428